# Porphyrin metabolism - Neoarius graeffei (lesser salmon catfish)
KEGG pathway ngra00860
Organism: Neoarius graeffei (lesser salmon catfish) (Eukaryotes > Animals > Fishes > Siluriformes)
Genes are placed on KEGG's reference pathway by orthology. The organism may not use every step.
Class: Metabolism > Metabolism of cofactors and vitamins

Heme biosynthesis, plants and bacteria, glutamate => heme (module M00121, partly present)
1) L-Glutamate => L-Glutamyl-tRNA(Glu). tRNA(Glu) + L-Glutamate + ATP <=> L-Glutamyl-tRNA(Glu) + Diphosphate + AMP (R05578, EC 6.1.1.17). Catalysed by glutamyl-tRNA synthetase: ears2 (132866534); bifunctional glutamyl/prolyl-tRNA synthetase: eprs1 (132894410).
2) L-Glutamyl-tRNA(Glu) => (S)-4-Amino-5-oxopentanoate. Reaction R04109. No gene is listed for this step.
3) (S)-4-Amino-5-oxopentanoate => 5-Aminolevulinate. Reaction R02272. No gene is listed for this step.
4) 5-Aminolevulinate => Porphobilinogen. 2 5-Aminolevulinate <=> Porphobilinogen + 2 H2O (R00036, EC 4.2.1.24). Catalysed by porphobilinogen synthase: alad (132875896).
5) Porphobilinogen => Hydroxymethylbilane. 4 Porphobilinogen + H2O <=> Hydroxymethylbilane + 4 Ammonia (R00084, EC 2.5.1.61). Catalysed by hydroxymethylbilane synthase: hmbsa (132876043), 132895532.
6) Hydroxymethylbilane => Uroporphyrinogen III. Reaction R03165. No gene is listed for this step.
7) Uroporphyrinogen III => Coproporphyrinogen III. Uroporphyrinogen III <=> Coproporphyrinogen III + 4 CO2 (R03197, EC 4.1.1.37). Catalysed by uroporphyrinogen decarboxylase: urod (132871458).
8) Coproporphyrinogen III => Protoporphyrinogen IX. Coproporphyrinogen III + Oxygen <=> Protoporphyrinogen IX + 2 CO2 + 2 H2O (R03220, EC 1.3.3.3). Catalysed by coproporphyrinogen III oxidase: cpox (132892645).
9) Protoporphyrinogen IX => Protoporphyrin. Protoporphyrinogen IX + 3 Oxygen <=> Protoporphyrin + 3 Hydrogen peroxide (R03222, EC 1.3.3.4). Catalysed by protoporphyrinogen/coproporphyrinogen III oxidase: ppox (132867539).
10) Protoporphyrin => Heme. Protoporphyrin + Fe2+ <=> Heme + 2 H+ (R00310, EC 4.98.1.1). Catalysed by protoporphyrin/coproporphyrin ferrochelatase: fech (132895137).

Heme biosynthesis, bacteria, glutamyl-tRNA => coproporphyrin III => heme (module M00926, partly present)
1) L-Glutamyl-tRNA(Glu) => (S)-4-Amino-5-oxopentanoate. Reaction R04109. No gene is listed for this step.
2) (S)-4-Amino-5-oxopentanoate => 5-Aminolevulinate. Reaction R02272. No gene is listed for this step.
3) 5-Aminolevulinate => Porphobilinogen. Reaction R00036 (alad), as in step 4 of module M00121.
4) Porphobilinogen => Hydroxymethylbilane. Reaction R00084 (hmbsa, 132895532), as in step 5 of module M00121.
5) Hydroxymethylbilane => Uroporphyrinogen III. Reaction R03165. No gene is listed for this step.
6) Uroporphyrinogen III => Coproporphyrinogen III. Reaction R03197 (urod), as in step 7 of module M00121.
7) Coproporphyrinogen III => Coproporphyrin III. Coproporphyrinogen III + 3 Oxygen <=> Coproporphyrin III + 3 Hydrogen peroxide (R04178, EC 1.3.3.15). Catalysed by protoporphyrinogen/coproporphyrinogen III oxidase: ppox.
8) Coproporphyrin III => Fe-coproporphyrin III. Fe-coproporphyrin III + 2 H+ <=> Coproporphyrin III + Fe2+ (R11329, EC 4.99.1.9). Catalysed by protoporphyrin/coproporphyrin ferrochelatase: fech.
9) Fe-coproporphyrin III => Heme. Reaction R11522. No gene is listed for this step.

Further reactions
* Cob(II)yrinate a,c diamide => Adenosyl cobyrinate a,c diamide. 2 ATP + 2 Cob(II)yrinate a,c diamide + [Reduced NADPH---hemoprotein reductase] <=> 2 Triphosphate + 2 Adenosyl cobyrinate a,c diamide + [Oxidized NADPH---hemoprotein reductase] (R12184, EC 2.5.1.17). Catalysed by cob(I)alamin adenosyltransferase: mmab (132872771).
* Glycine => 5-Aminolevulinate. Succinyl-CoA + Glycine <=> 5-Aminolevulinate + CoA + CO2 (R00830, EC 2.3.1.37). Catalysed by 5-aminolevulinate synthase: alas1 (132874628), alas2 (132893196).
* Cob(I)yrinate a,c diamide => Adenosyl cobyrinate a,c diamide. Cob(I)yrinate a,c diamide + ATP <=> Adenosyl cobyrinate a,c diamide + Triphosphate (R05220, EC 2.5.1.17). Catalysed by cob(I)alamin adenosyltransferase: mmab.
* Uroporphyrinogen I => Coproporphyrinogen I. Uroporphyrinogen I <=> Coproporphyrinogen I + 4 CO2 (R04972, EC 4.1.1.37). Catalysed by uroporphyrinogen decarboxylase: urod.
* Heme <=> Biliverdin + Fe2+. Heme + 3 [Reduced NADPH---hemoprotein reductase] + 3 Oxygen <=> Biliverdin + CO + Fe2+ + 3 [Oxidized NADPH---hemoprotein reductase] + 3 H2O (R00311, EC 1.14.14.18). Catalysed by heme oxygenase 1: hmox1a (132869267), 132884855, 132884856; heme oxygenase 2: hmox2b (132868497).
* Fe2+ => Fe3+. Oxygen + 4 Fe2+ + 4 H+ <=> 4 Fe3+ + 2 H2O (R00078, EC 1.16.3.1). Catalysed by ferritin heavy chain: 132868994, 132872335, 132872395, 132887610, 132891109, 132891110, 132891111, 132891112, 132891113, 132891114, 132891115, 132891421; ceruloplasmin: cp (132899542); hephaestin: 132867158, 132867165, 132867166, hephl1b (132873226); frataxin: fxn (132893318).
* Biliverdin => Bilirubin. Bilirubin + NAD+ <=> Biliverdin + NADH + H+ (R02391, EC 1.3.1.24). Catalysed by biliverdin reductase: blvra (132891638); biliverdin reductase / flavin reductase: blvrb (132887848).
* Bilirubin => Bilirubin beta-diglucuronide. 2 UDP-glucuronate + Bilirubin <=> 2 UDP + Bilirubin beta-diglucuronide (R02389, EC 2.4.1.17). Catalysed by glucuronosyltransferase: 132865738, 132865739, 132865741, 132873445, 132873452, 132873459, 132874768, 132881814, ugt5f1 (132887741), ugt5g1 (132890691), 132892088, 132892656, 132892657, 132892658.
* Bilirubin beta-diglucuronide => D-Urobilinogen. Bilirubin beta-diglucuronide + 2 H2O + 3 Reduced acceptor <=> D-Urobilinogen + 2 D-Glucuronate + 3 Acceptor (R04979, EC 3.2.1.31). Catalysed by beta-glucuronidase: gusb (132876157).
* Biliverdin => Bilirubin. Bilirubin + NADP+ <=> Biliverdin + NADPH + H+ (R02393, EC 1.3.1.24). Catalysed by biliverdin reductase: blvra; biliverdin reductase / flavin reductase: blvrb.
* Heme => Cytochrome c. Cytochrome c <=> Apocytochrome c + Heme (R02480, EC 4.4.1.17). Catalysed by cytochrome c heme-lyase: 132864754, 132886860.
* Heme => Heme O. Heme + H2O + trans,trans-Farnesyl diphosphate <=> Heme O + Diphosphate (R07411, EC 2.5.1.141). Catalysed by heme o synthase: cox10 (132898596).
* Heme O => Heme A. Heme O + H2O + 2 Acceptor <=> Heme A + 2 Reduced acceptor (R07412, EC 1.17.99.9). Catalysed by heme a synthase: cox15 (132883369).
* Cob(I)alamin => Cobamide coenzyme. ATP + Cob(I)alamin <=> Triphosphate + Cobamide coenzyme (R01492, EC 2.5.1.17). Catalysed by cob(I)alamin adenosyltransferase: mmab.
* Cobinamide => Adenosyl cobinamide. ATP + Cobinamide <=> Triphosphate + Adenosyl cobinamide (R07268, EC 2.5.1.17). Catalysed by cob(I)alamin adenosyltransferase: mmab.
